Selenocysteinyl-tRNA(Sec) biosynthesis in Amycolatopsis thailandensis

Class: Aminoacyl-tRNA biosynthesis. Proteins placed by automatic annotation (unreviewed entries).

Sub-pathway: L-seryl-tRNA(Sec) from L-serine and tRNA(Sec)
Step 1 of 1: serine--tRNA ligase (EC 6.1.1.11). Genes: serS (CFP71_25050, A0A229RY25)
  tRNA(Sec) + L-serine + ATP = L-seryl-tRNA(Sec) + AMP + diphosphate + H(+) [RHEA:42580]
  tRNA(Ser) + L-serine + ATP = L-seryl-tRNA(Ser) + AMP + diphosphate + H(+) [RHEA:12292]
